# Basal transcription factors - Ornithodoros turicata (relapsing fever tick)
KEGG pathway oti03022
Organism: Ornithodoros turicata (relapsing fever tick) (Eukaryotes > Animals > other Arthropods > Chelicerates)
The steps and any description are KEGG's general ones. This genome's genes are matched to them by orthology.
Only part of this genome's gene assignments is listed here.
Class: Genetic Information Processing > Transcription

Genes:
- Cdk7 (135385815): cyclin-dependent kinase 7 [K02202; EC 2.7.11.22, 2.7.11.23]
- 135396704: uncharacterized protein LOC135396704 [K03120]
- TfIIA-S (135385479): transcription initiation factor TFIIA small subunit [K03123]
- TfIIB (135369019): transcription initiation factor TFIIB [K03124]
- Taf1 (135394891): transcription initiation factor TFIID subunit 1 [K03125; EC 2.3.1.48, 2.7.11.1]
- Taf13 (135388017): transcription initiation factor TFIID subunit 13 [K03127]
- 135378031: transcription initiation factor TFIID subunit 4 [K03129]
- Taf5 (135398761): transcription initiation factor TFIID subunit 5 [K03130]
- 135366948: transcription initiation factor TFIID subunit 6 [K03131]
- TfIIEbeta (135385745): transcription initiation factor TFIIE subunit beta [K03137]
- TfIIFbeta (135366673): transcription initiation factor TFIIF subunit beta [K03139; EC 5.6.2.-]
- hay (135367022): DNA excision repair protein ERCC-3 [K10843; EC 5.6.2.4]
